Organism: Sodalis glossinidius str. 'morsitans'. Proteins placed by automatic annotation (unreviewed entries).

Sub-pathway: glutathione from L-cysteine and L-glutamate
Step 2 of 2: glutathione synthase (EC 6.3.2.3). Genes: gshB (SG2022, Q2NRC8)
  gamma-L-glutamyl-L-cysteine + glycine + ATP = glutathione + ADP + phosphate + H(+) [RHEA:13557]

Pathway: glutathione biosynthesis (sulfur metabolism) in Sodalis glossinidius str. 'morsitans'.
